Organism: Cryobacterium gelidum. Proteins placed by automatic annotation (unreviewed entries).

Sub-pathway: dUMP from dCTP
Step 1 of 1: dCTP deaminase (dUMP-forming) (EC 3.5.4.30). Genes: dcd (E3T50_09665, A0A4V3IU43)
  dCTP + 2 H2O = dUMP + NH4(+) + diphosphate [RHEA:19205]

Sub-pathway: dUMP from dCTP (dUTP route)
Step 2 of 2: dUTP diphosphatase (EC 3.6.1.23). Genes: dut (E3T50_12185, A0A4R9AV63)
  dUTP + H2O = dUMP + diphosphate + H(+) [RHEA:10248]

Pathway: dUMP biosynthesis (pyrimidine metabolism) in Cryobacterium gelidum.
